(S)-3-hydroxy-3-methylglutaryl-CoA degradation in Mus spicilegus

Class: Metabolic intermediate metabolism. Proteins placed by automatic annotation (unreviewed entries).

Sub-pathway: acetoacetate from (S)-3-hydroxy-3-methylglutaryl-CoA
Step 1 of 1: hydroxymethylglutaryl-CoA lyase (EC 4.1.3.4). Genes: ENSMSIG00000004292.1 (A0A8C6GEH9), ENSMSIG00000029667.1 (A0A8C6IDC7)
  (3S)-3-hydroxy-3-methylglutaryl-CoA = acetoacetate + acetyl-CoA [RHEA:24404]
